Cellular respiration > oxidative phosphorylation > ATP synthase complex > peripheral MF1 subcomplex > subunit delta/OSCP
Allium sativum, MapMan bin assignment (PLAZA 5.0)

Identifier: 2.4.6.2.4
Parent bin: Cellular respiration > oxidative phosphorylation > ATP synthase complex > peripheral MF1 subcomplex

Genes assigned to this bin (3):
- Asa3G02355
- Asa6G03442
- Asa6G03457
